One subsystem of EMBL GEMs Magnetovibrio blakemorei MV 1, a genome-scale metabolic model of Magnetovibrio blakemorei MV 1: 3 reactions and 2 genes.
The model file names no subsystems; reactions are grouped by the subsystem or pathway that their identifiers have in BiGG, VMH, KEGG or MetaCyc, so a group may be only a fragment of its pathway.

1. D Fructose 1 phosphate D glyceraldehyde 3 phosphate lyase, EC 4.1.2.13
   D-Fructose 1-phosphate <-> Dihydroxyacetone phosphate + D-Glyceraldehyde  (cytosol)

2. Mannose 1 phosphate guanylyltransferase, EC 2.7.7.13
   GTP + H+ + D-Mannose 1-phosphate -> GDP-D-mannose + Diphosphate  (cytosol)
   Genes: WP_069956788.1

3. D sorbitol dehydrogenase  D fructose producing, EC 1.1.1.15
   Nicotinamide adenine dinucleotide + D-Sorbitol -> D-Fructose + H+ + Nicotinamide adenine dinucleotide - reduced  (cytosol)
   Genes: WP_069956428.1

Genes: WP_069956788.1, WP_069956428.1

Subsystem: Fructose and mannose metabolism